Organism: Kryptolebias marmoratus. Proteins placed by automatic annotation (unreviewed entries).

Other members. Genes: A0A2L0EBX1, ENSKMAG00000005657.1 (A0A3Q2ZWC8)

Pathway: bile acid biosynthesis (lipid metabolism) in Kryptolebias marmoratus.
